Purine biosynthesis in Candidatus Pristimantibacillus lignocellulolyticus

Genome GCA_023639215.1 (Bacilli); 18 of 20 orthologous groups present.

- PurF, Glutamine phosphoribosylpyrophosphate amidotransferase (COG0034; EC 2.4.2.14): NAG76_02270 (URN95104.1, 493 aa)
  5-phospho-beta-D-ribosylamine + L-glutamate + diphosphate = 5-phospho-alpha-D-ribose 1-diphosphate + L-glutamine + H2O
- PurD, Phosphoribosylamine-glycine ligase (COG0151; EC 6.3.4.13): NAG76_02250 (URN95100.1, 421 aa)
  5-phospho-beta-D-ribosylamine + glycine + ATP = N(1)-(5-phospho-beta-D-ribosyl)glycinamide + ADP + phosphate + H(+)
- PurN, Folate-dependent phosphoribosylglycinamide formyltransferase (COG0299; EC 2.1.2.2): NAG76_02260 (URN95102.1, 206 aa)
  N(1)-(5-phospho-beta-D-ribosyl)glycinamide + (6R)-10-formyltetrahydrofolate = N(2)-formyl-N(1)-(5-phospho-beta-D-ribosyl)glycinamide + (6S)-5,6,7,8-tetrahydrofolate + H(+)
- PurT, Formate-dependent phosphoribosylglycinamide formyltransferase (COG0027; EC 2.1.2.-): NAG76_19695 (URN94022.1, 393 aa)
- PurU, Formyltetrahydrofolate hydrolase (COG0788; EC 3.5.1.10): NAG76_12895 (URN92747.1, 295 aa)
  (6R)-10-formyltetrahydrofolate + H2O = (6S)-5,6,7,8-tetrahydrofolate + formate + H(+)
- PurL1, Phosphoribosylformylglycinamidine (FGAM) synthase, synthetase domain (COG0046; EC 6.3.5.3): NAG76_02275 (URN95105.1, 747 aa)
  N(2)-formyl-N(1)-(5-phospho-beta-D-ribosyl)glycinamide + L-glutamine + ATP + H2O = 2-formamido-N(1)-(5-O-phospho-beta-D-ribosyl)acetamidine + L-glutamate + ADP + phosphate + H(+)
- PurL2, Phosphoribosylformylglycinamidine (FGAM) synthase, glutamine amidotransferase domain (COG0047; EC 6.3.5.3): NAG76_02280 (URN95106.1, 231 aa)
  N(2)-formyl-N(1)-(5-phospho-beta-D-ribosyl)glycinamide + L-glutamine + ATP + H2O = 2-formamido-N(1)-(5-O-phospho-beta-D-ribosyl)acetamidine + L-glutamate + ADP + phosphate + H(+)
- PurS, Phosphoribosylformylglycinamidine (FGAM) synthase, PurS subunit (COG1828; EC 6.3.5.3): NAG76_02285 (URN95107.1, 80 aa)
  N(2)-formyl-N(1)-(5-phospho-beta-D-ribosyl)glycinamide + L-glutamine + ATP + H2O = 2-formamido-N(1)-(5-O-phospho-beta-D-ribosyl)acetamidine + L-glutamate + ADP + phosphate + H(+)
- PurM, Phosphoribosylaminoimidazole (AIR) synthetase (COG0150; EC 6.3.3.1): NAG76_02265 (URN95103.1, 347 aa)
  2-formamido-N(1)-(5-O-phospho-beta-D-ribosyl)acetamidine + ATP = 5-amino-1-(5-phospho-beta-D-ribosyl)imidazole + ADP + phosphate + H(+)
- PurK, Phosphoribosylaminoimidazole carboxylase (NCAIR synthetase) (COG0026; EC 6.3.4.18): NAG76_02300 (URN95110.1, 398 aa)
  5-amino-1-(5-phospho-beta-D-ribosyl)imidazole + hydrogencarbonate + ATP = 5-carboxyamino-1-(5-phospho-D-ribosyl)imidazole + ADP + phosphate + 2 H(+)
- PurE, Phosphoribosylcarboxyaminoimidazole (NCAIR) mutase (COG0041; EC 5.4.99.18): NAG76_02305 (URN95111.1, 161 aa)
  5-carboxyamino-1-(5-phospho-D-ribosyl)imidazole + H(+) = 5-amino-1-(5-phospho-D-ribosyl)imidazole-4-carboxylate
- PurC, Phosphoribosylaminoimidazole-succinocarboxamide (SAICAR) synthase (COG0152; EC 6.3.2.6): NAG76_02290 (URN95108.1, 299 aa)
  5-amino-1-(5-phospho-D-ribosyl)imidazole-4-carboxylate + L-aspartate + ATP = (2S)-2-[5-amino-1-(5-phospho-beta-D-ribosyl)imidazole-4-carboxamido]succinate + ADP + phosphate + 2 H(+)
- PurB, Adenylosuccinate lyase (COG0015; EC 4.3.2.2): NAG76_02295 (URN95109.1, 431 aa)
  (1) N(6)-(1,2-dicarboxyethyl)-AMP = fumarate + AMP. (2) (2S)-2-[5-amino-1-(5-phospho-beta-D-ribosyl)imidazole-4-carboxamido]succinate = 5-amino-1-(5-phospho-beta-D-ribosyl)imidazole-4-carboxamide + fumarate
- PurH, Phosphoribosylaminoimidazolecarboxamide formyltransferase (AICAR transformylase) (COG0138; EC 2.1.2.3): NAG76_02255 (URN95101.1, 515 aa)
  (6R)-10-formyltetrahydrofolate + 5-amino-1-(5-phospho-beta-D-ribosyl)imidazole-4-carboxamide = 5-formamido-1-(5-phospho-D-ribosyl)imidazole-4-carboxamide + (6S)-5,6,7,8-tetrahydrofolate
- PurA, Adenylosuccinate synthase (COG0104; EC 6.3.4.4): NAG76_06565 (URN95904.1, 427 aa)
  IMP + L-aspartate + GTP = N(6)-(1,2-dicarboxyethyl)-AMP + GDP + phosphate + 2 H(+)
- GuaB, IMP dehydrogenase/GMP reductase (COG0516; EC 1.1.1.205): NAG76_07235 (URN96015.1, 485 aa)
  IMP + NAD(+) + H2O = XMP + NADH + H(+)
- GuaA1, GMP synthase, glutamine amidotransferase domain (COG0518; EC 6.3.5.2): NAG76_02465 (URN95140.1, 512 aa)
  XMP + L-glutamine + ATP + H2O = GMP + L-glutamate + AMP + diphosphate + 2 H(+)
- GuaA2, GMP synthase, PP-ATPase domain/subunit (COG0519; EC 6.3.5.2): NAG76_02465 (URN95140.1, 512 aa)
  XMP + L-glutamine + ATP + H2O = GMP + L-glutamate + AMP + diphosphate + 2 H(+)
Not found in this genome: PurP (COG1759), PurO (COG3363)
